A KEGG organism pathway
Organism: Pectobacterium actinidiae (Prokaryotes > Bacteria > Enterobacteria > Pectobacterium)
Projected from a reference pathway through KEGG orthologs, so not all of it need apply to this organism.

Reactions
- Chloroacetic acid => Glycolate. Chloroacetic acid + H2O <=> Glycolate + Hydrochloric acid (R05287, EC 3.8.1.2). Catalysed by 2-haloacid dehalogenase: M9782_21050.
- trans-3-Chloro-2-propene-1-ol => trans-3-Chloroallyl aldehyde. trans-3-Chloro-2-propene-1-ol + NAD+ <=> trans-3-Chloroallyl aldehyde + NADH + H+ (R05233, EC 1.1.1.1). Catalysed by S-(hydroxymethyl)glutathione dehydrogenase / alcohol dehydrogenase: M9782_10810; acetaldehyde dehydrogenase / alcohol dehydrogenase: adhE (M9782_12475); alcohol dehydrogenase, propanol-preferring: adhP (M9782_17545), adhP (M9782_19225).
- cis-3-Chloro-2-propene-1-ol => cis-3-Chloroallyl aldehyde. cis-3-Chloro-2-propene-1-ol + NAD+ <=> cis-3-Chloroallyl aldehyde + NADH + H+ (R05234, EC 1.1.1.1). Catalysed by S-(hydroxymethyl)glutathione dehydrogenase / alcohol dehydrogenase: M9782_10810; acetaldehyde dehydrogenase / alcohol dehydrogenase: adhE; alcohol dehydrogenase, propanol-preferring: adhP.

The pathway described above: Chloroalkane and chloroalkene degradation - Pectobacterium actinidiae
KEGG pathway pacb00625
Class: Metabolism > Xenobiotics biodegradation and metabolism
